Protein modification > phosphorylation > TKL protein kinase superfamily > LRR-VI protein kinase families > protein kinase (LRR-VI-2)
Fragaria vesca, MapMan bin assignment (PLAZA 5.0)

Identifier: 18.4.1.6.2
Parent bin: Protein modification > phosphorylation > TKL protein kinase superfamily > LRR-VI protein kinase families

Genes assigned to this bin (4):
- FvH4_7g24950
- FvH4_5g02060
- FvH4_3g39310
- FvH4_3g07660
